N(7)-methylguanine-tRNA biosynthesis in Streptomyces smaragdinus

Class: tRNA modification. Proteins placed by automatic annotation (unreviewed entries).

Member: tRNA (guanine(46)-N(7))-methyltransferase (EC 2.1.1.33). Genes: trmB (SRB5_68940, A0A7K0CUN4)
  guanosine(46) in tRNA + S-adenosyl-L-methionine = N(7)-methylguanosine(46) in tRNA + S-adenosyl-L-homocysteine [RHEA:42708]
